AMP biosynthesis via salvage pathway in Phreatobacter stygius

Class: Purine metabolism. Proteins placed by automatic annotation (unreviewed entries).

Sub-pathway: AMP from ADP
Step 1 of 1: adenylate kinase (EC 2.7.4.3). Genes: adk (E8M01_33215, A0A4D7BHU5)
  AMP + ATP = 2 ADP [RHEA:12973]

Sub-pathway: AMP from adenine
Step 1 of 1: adenine phosphoribosyltransferase (EC 2.4.2.7). Genes: apt (E8M01_03845, A0A4D7B1Q6)
  AMP + diphosphate = 5-phospho-alpha-D-ribose 1-diphosphate + adenine [RHEA:16609]
